A KEGG organism pathway
Organism: Tenacibaculum todarodis (Prokaryotes > Bacteria > Bacteroidota > Tenacibaculum)
Derived from the reference map by orthology, which does not show that the pathway is active here.
Only part of this genome's gene assignments is listed here.

Reaction sequence 1
1. Pyruvate + Thiamin diphosphate => 2-(alpha-Hydroxyethyl)thiamine diphosphate. Pyruvate + Thiamin diphosphate <=> 2-(alpha-Hydroxyethyl)thiamine diphosphate + CO2 (R00014, EC 1.2.4.1). Catalysed by pyruvate dehydrogenase E1 component subunit alpha: LPB136_06255; pyruvate dehydrogenase E1 component subunit beta: LPB136_12960.
2. 2-(alpha-Hydroxyethyl)thiamine diphosphate + Enzyme N6-(lipoyl)lysine <=> [Dihydrolipoyllysine-residue acetyltransferase] S-acetyldihydrolipoyllysine + Thiamin diphosphate (R03270, EC 1.2.4.1). Catalysed by pyruvate dehydrogenase E1 component subunit alpha: LPB136_06255; pyruvate dehydrogenase E1 component subunit beta: LPB136_12960.
3. [Dihydrolipoyllysine-residue acetyltransferase] S-acetyldihydrolipoyllysine => Acetyl-CoA + Enzyme N6-(dihydrolipoyl)lysine. Acetyl-CoA + Enzyme N6-(dihydrolipoyl)lysine <=> CoA + [Dihydrolipoyllysine-residue acetyltransferase] S-acetyldihydrolipoyllysine (R02569, EC 2.3.1.12). Catalysed by pyruvate dehydrogenase E2 component (dihydrolipoyllysine-residue acetyltransferase): LPB136_06260.
  Alternative to steps 1-3: Pyruvate => Acetyl-CoA. Pyruvate + CoA + NAD+ <=> Acetyl-CoA + CO2 + NADH + H+ (R00209, EC 1.2.1.104). Catalysed by pyruvate dehydrogenase E1 component subunit alpha: LPB136_06255; pyruvate dehydrogenase E1 component subunit beta: LPB136_12960; dihydrolipoyl dehydrogenase: LPB136_05270, LPB136_08400; pyruvate dehydrogenase E2 component (dihydrolipoyllysine-residue acetyltransferase): LPB136_06260.
4. Enzyme N6-(dihydrolipoyl)lysine <=> Enzyme N6-(lipoyl)lysine. Enzyme N6-(dihydrolipoyl)lysine + NAD+ <=> Enzyme N6-(lipoyl)lysine + NADH + H+ (R07618, EC 1.8.1.4). Catalysed by dihydrolipoyl dehydrogenase: LPB136_05270, LPB136_08400.

Reaction sequence 2
1. Octanoyl-[acp] => [Lipoyl-carrier protein E2]-N6-octanoyl-L-lysine. Octanoyl-[acp] + Lipoyl-carrier protein E2 <=> [Lipoyl-carrier protein E2]-N6-octanoyl-L-lysine + Acyl-carrier protein (R12427, EC 2.3.1.181). Catalysed by lipoyl(octanoyl) transferase: LPB136_08090.
2. [Lipoyl-carrier protein E2]-N6-octanoyl-L-lysine => Enzyme N6-(dihydrolipoyl)lysine. [Lipoyl-carrier protein E2]-N6-octanoyl-L-lysine + [Fe-S] cluster scaffold protein carrying a [4Fe-4S]2+ cluster + 2 S-Adenosyl-L-methionine + 2 Reduced [2Fe-2S] ferredoxin + 8 H+ <=> Enzyme N6-(dihydrolipoyl)lysine + [Fe-S] cluster scaffold protein + 2 Hydrogen sulfide + 4 Fe2+ + 2 L-Methionine + 2 5'-Deoxyadenosine + 2 Oxidized [2Fe-2S] ferredoxin (R12423, EC 2.8.1.8). Catalysed by lipoyl synthase: LPB136_05200.
3. From the substrate of step 1: Octanoyl-[acp] => [Glycine cleavage system H]-N6-octanoyl-L-lysine. Octanoyl-[acp] + Glycine cleavage system H <=> [Glycine cleavage system H]-N6-octanoyl-L-lysine + Acyl-carrier protein (R12428, EC 2.3.1.181). Catalysed by lipoyl(octanoyl) transferase: LPB136_08090.
4. [Glycine cleavage system H]-N6-octanoyl-L-lysine => Dihydrolipoylprotein. [Glycine cleavage system H]-N6-octanoyl-L-lysine + [Fe-S] cluster scaffold protein carrying a [4Fe-4S]2+ cluster + 2 S-Adenosyl-L-methionine + 2 Reduced [2Fe-2S] ferredoxin + 8 H+ <=> Dihydrolipoylprotein + [Fe-S] cluster scaffold protein + 2 Hydrogen sulfide + 4 Fe2+ + 2 L-Methionine + 2 5'-Deoxyadenosine + 2 Oxidized [2Fe-2S] ferredoxin (R12424, EC 2.8.1.8). Catalysed by lipoyl synthase: LPB136_05200.

Reaction sequence 3
1. Glycine + Lipoylprotein <=> [Protein]-S8-aminomethyldihydrolipoyllysine + CO2 (R03425, EC 1.4.4.2). Catalysed by glycine cleavage system P protein (glycine dehydrogenase): LPB136_00525.
2. [Protein]-S8-aminomethyldihydrolipoyllysine + Tetrahydrofolate <=> Dihydrolipoylprotein + 5,10-Methylenetetrahydrofolate + Ammonia (R04125, EC 2.1.2.10). Catalysed by glycine cleavage system T protein (aminomethyltransferase): LPB136_03995.
3. Dihydrolipoylprotein <=> Lipoylprotein. Dihydrolipoylprotein + NAD+ <=> Lipoylprotein + NADH + H+ (R03815, EC 1.8.1.4). Catalysed by dihydrolipoyl dehydrogenase: LPB136_05270, LPB136_08400.
4. From the substrate of step 2: Glycine + Tetrahydrofolate => Ammonia + 5,10-Methylenetetrahydrofolate. Glycine + Tetrahydrofolate + NAD+ <=> 5,10-Methylenetetrahydrofolate + Ammonia + CO2 + NADH + H+ (R01221, EC 1.4.1.27). Catalysed by glycine cleavage system P protein (glycine dehydrogenase): LPB136_00525; dihydrolipoyl dehydrogenase: LPB136_05270, LPB136_08400; glycine cleavage system T protein (aminomethyltransferase): LPB136_03995; glycine cleavage system H protein: LPB136_09390.

Further reactions
  2-Oxoglutarate + Thiamin diphosphate => 3-Carboxy-1-hydroxypropyl-ThPP. 2-Oxoglutarate + Thiamin diphosphate <=> 3-Carboxy-1-hydroxypropyl-ThPP + CO2 (R00621, EC 1.2.4.2). Catalysed by 2-oxoglutarate dehydrogenase E1 component: LPB136_09870.
  3-Carboxy-1-hydroxypropyl-ThPP + Enzyme N6-(lipoyl)lysine <=> [Dihydrolipoyllysine-residue succinyltransferase] S-succinyldihydrolipoyllysine + Thiamin diphosphate (R03316, EC 1.2.4.2). Catalysed by 2-oxoglutarate dehydrogenase E1 component: LPB136_09870.
  Links Thiamin diphosphate + 3-Methyl-2-oxobutanoic acid and 2-Methyl-1-hydroxypropyl-ThPP. 3-Methyl-2-oxobutanoic acid + Thiamin diphosphate <=> 2-Methyl-1-hydroxypropyl-ThPP + CO2 (R07599, EC 1.2.4.4). Catalysed by 2-oxoisovalerate dehydrogenase E1 component: LPB136_03445.
  Links 2-Methyl-1-hydroxypropyl-ThPP + Enzyme N6-(lipoyl)lysine and Thiamin diphosphate + [Dihydrolipoyllysine-residue (2-methylpropanoyl)transferase] S-(2-methylpropanoyl)dihydrolipoyllysine. 2-Methyl-1-hydroxypropyl-ThPP + Enzyme N6-(lipoyl)lysine <=> [Dihydrolipoyllysine-residue (2-methylpropanoyl)transferase] S-(2-methylpropanoyl)dihydrolipoyllysine + Thiamin diphosphate (R07600, EC 1.2.4.4). Catalysed by 2-oxoisovalerate dehydrogenase E1 component: LPB136_03445.
  Links Thiamin diphosphate + 4-Methyl-2-oxopentanoate and 3-Methyl-1-hydroxybutyl-ThPP. 4-Methyl-2-oxopentanoate + Thiamin diphosphate <=> 3-Methyl-1-hydroxybutyl-ThPP + CO2 (R07601, EC 1.2.4.4). Catalysed by 2-oxoisovalerate dehydrogenase E1 component: LPB136_03445.
  Links 3-Methyl-1-hydroxybutyl-ThPP + Enzyme N6-(lipoyl)lysine and Thiamin diphosphate + [Dihydrolipoyllysine-residue (2-methylpropanoyl)transferase] S-(3-methylbutanoyl)dihydrolipoyllysine. 3-Methyl-1-hydroxybutyl-ThPP + Enzyme N6-(lipoyl)lysine <=> [Dihydrolipoyllysine-residue (2-methylpropanoyl)transferase] S-(3-methylbutanoyl)dihydrolipoyllysine + Thiamin diphosphate (R07602, EC 1.2.4.4). Catalysed by 2-oxoisovalerate dehydrogenase E1 component: LPB136_03445.
  Links Thiamin diphosphate + (S)-3-Methyl-2-oxopentanoic acid and 2-Methyl-1-hydroxybutyl-ThPP. (S)-3-Methyl-2-oxopentanoic acid + Thiamin diphosphate <=> 2-Methyl-1-hydroxybutyl-ThPP + CO2 (R07603, EC 1.2.4.4). Catalysed by 2-oxoisovalerate dehydrogenase E1 component: LPB136_03445.
  Links 2-Methyl-1-hydroxybutyl-ThPP + Enzyme N6-(lipoyl)lysine and Thiamin diphosphate + [Dihydrolipoyllysine-residue (2-methylpropanoyl)transferase] S-(2-methylbutanoyl)dihydrolipoyllysine. 2-Methyl-1-hydroxybutyl-ThPP + Enzyme N6-(lipoyl)lysine <=> [Dihydrolipoyllysine-residue (2-methylpropanoyl)transferase] S-(2-methylbutanoyl)dihydrolipoyllysine + Thiamin diphosphate (R07604, EC 1.2.4.4). Catalysed by 2-oxoisovalerate dehydrogenase E1 component: LPB136_03445.
  [Dihydrolipoyllysine-residue succinyltransferase] S-glutaryldihydrolipoyllysine => Enzyme N6-(dihydrolipoyl)lysine + Glutaryl-CoA. Glutaryl-CoA + Enzyme N6-(dihydrolipoyl)lysine <=> CoA + [Dihydrolipoyllysine-residue succinyltransferase] S-glutaryldihydrolipoyllysine (R02571, EC 2.3.1.61). Catalysed by 2-oxoglutarate dehydrogenase E2 component (dihydrolipoamide succinyltransferase): LPB136_06275, LPB136_09865.
  [Dihydrolipoyllysine-residue succinyltransferase] S-succinyldihydrolipoyllysine => Succinyl-CoA + Enzyme N6-(dihydrolipoyl)lysine. Succinyl-CoA + Enzyme N6-(dihydrolipoyl)lysine <=> CoA + [Dihydrolipoyllysine-residue succinyltransferase] S-succinyldihydrolipoyllysine (R02570, EC 2.3.1.61). Catalysed by 2-oxoglutarate dehydrogenase E2 component (dihydrolipoamide succinyltransferase): LPB136_06275, LPB136_09865.

The pathway described above: Lipoic acid metabolism - Tenacibaculum todarodis
KEGG pathway ten00785
Class: Metabolism > Metabolism of cofactors and vitamins

Modules complete in this genome
  Glycine cleavage system (M00621)
  Pyruvate oxidation, pyruvate => acetyl-CoA (M00307)
  Lipoic acid biosynthesis, plants and bacteria, octanoyl-ACP => dihydrolipoyl-E2/H (M00881)
